Citric acid cycle in Capnocytophaga sp oral taxon 329 str F0087
Subsystem of AGORA2 Capnocytophaga sp oral taxon 329 str F0087, a genome-scale metabolic model of Capnocytophaga sp oral taxon 329 str F0087, version 2.01. It holds 18 reactions and 10 genes.

1. aconitase (half-reaction A, Citrate hydro-lyase) (ACONTa), EC 4.2.1.3
   Citrate <=> cis-Aconitate + H2O  (cytosol)
   Genes: HMPREF9074_RS03480 and unknown gene

2. aconitase (half-reaction B, Isocitrate hydro-lyase) (ACONTb), EC 4.2.1.3
   cis-Aconitate + H2O <=> Isocitrate  (cytosol)
   Genes: HMPREF9074_RS03480 and unknown gene

3. isocitrate dehydrogenase NAD (ICDHx), EC 1.1.1.41
   Isocitrate + NAD+ <=> 2-Oxoglutarate + CO2 + NADH  (cytosol)

4. isocitrate dehydrogenase (NADP) (ICDHyr), EC 1.1.1.42
   Isocitrate + NADP+ <=> 2-Oxoglutarate + CO2 + NADPH  (cytosol)

5. 2-oxoglutarate dehydrogenase (r0163c), EC 1.2.4.2
   2-Oxoglutarate + H+ + Thiamine diphosphate => 3-Carboxy-1-hydroxypropyl-ThPP + CO2  (cytosol)
   Genes: HMPREF9074_RS11400

6. 3-Carboxy-1-hydroxypropyl-ThPP:lipoamide (3CARLPDH), EC 1.2.4.2
   3-Carboxy-1-hydroxypropyl-ThPP + lipoamide <=> S-Succinyldihydrolipoamide + Thiamine diphosphate  (cytosol)
   Genes: HMPREF9074_RS11400

7. Oxaloacetate synthase, reversible (OAASr), EC 2.3.3.1, 2.3.3.3, 4.1.3.7
   Citrate + CoA + H+ <=> Acetyl-CoA + H2O + Oxaloacetate  (cytosol)
   Genes: HMPREF9074_RS03490

8. Malate Dehydrogenase (MDH), EC 1.1.1.299, 1.1.1.37
   L-malate + NAD+ <=> H+ + NADH + Oxaloacetate  (cytosol)
   Genes: HMPREF9074_RS07765

9. phosphoenolpyruvate carboxykinase (PPCKr), EC 4.1.1.49
   ATP + Oxaloacetate <=> ADP + CO2 + Phosphoenolpyruvate  (cytosol)
   Genes: HMPREF9074_RS02895

10. succinate dehyrdogenase (SUCD4), EC 1.3.99.1
   FADH2 + Ubiquinone-8 <=> FAD + Ubiquinol-8  (cytosol)
   Genes: HMPREF9074_RS01815 and HMPREF9074_RS01810

11. fumarate reductase (FRD2), EC 1.3.99.1
   Fumarate + Menaquinol 8 => Menaquinone 8 + Succinate  (cytosol)
   Genes: HMPREF9074_RS01815 or (HMPREF9074_RS01815 and HMPREF9074_RS01810)

12. succinate dehydrogenase (SUCD1), EC 1.3.5.2
   FAD + Succinate <=> FADH2 + Fumarate  (cytosol)
   Genes: HMPREF9074_RS01810 and HMPREF9074_RS01815 and unknown gene

13. fumarate reductase (FRD3), EC 1.3.99.1
   2-Demethylmenaquinol 8 + Fumarate => 2-Demethylmenaquinone 8 + Succinate  (cytosol)
   Genes: HMPREF9074_RS01815 or (HMPREF9074_RS01815 and HMPREF9074_RS01810)

14. succinate dehydrogenase (irreversible) (SUCDi), EC 1.3.5.2
   Ubiquinone-8 + Succinate => Fumarate + Ubiquinol-8  (cytosol)
   Genes: HMPREF9074_RS01815 or (HMPREF9074_RS01810 and HMPREF9074_RS01815)

15. fumarate reductase (FRD7), EC 1.3.99.1
   Fumarate + Ubiquinol-8 => Ubiquinone-8 + Succinate  (cytosol)

16. succinyl-CoA synthetase (ADP-forming) (SUCOAS), EC 6.2.1.5
   ATP + CoA + Succinate <=> ADP + phosphate + Succinyl-CoA  (cytosol)
   Genes: HMPREF9074_RS04755 and unknown gene

17. succinyl-CoA:enzyme N6-(dihydrolipoyl)lysine S-succinyltransferase, irreversible (r0556ci)
   dihydrolipoamide + Succinyl-CoA => S-Succinyldihydrolipoamide + CoA  (cytosol)
   Genes: HMPREF9074_RS10955

18. Fumarase (FUM), EC 4.2.1.2
   Fumarate + H2O <=> L-malate  (cytosol)
   Genes: HMPREF9074_RS06120